Organism: Nocardioides exalbidus. Proteins placed by automatic annotation (unreviewed entries).

Sub-pathway: N(2)-acetyl-L-ornithine from L-glutamate
Step 1 of 4: amino-acid N-acetyltransferase (EC 2.3.1.1); glutamate N-acetyltransferase (EC 2.3.1.35). Genes: argJ (SAMN04489844_3836, A0A1H4YJQ3)
  L-glutamate + acetyl-CoA = N-acetyl-L-glutamate + CoA + H(+) [RHEA:24292]
  N(2)-acetyl-L-ornithine + L-glutamate = N-acetyl-L-glutamate + L-ornithine [RHEA:15349]
Step 2 of 4: acetylglutamate kinase (EC 2.7.2.8). Genes: argB (SAMN04489844_3835, A0A1H4YHC5)
  N-acetyl-L-glutamate + ATP = N-acetyl-L-glutamyl 5-phosphate + ADP [RHEA:14629]
Step 3 of 4: N-acetyl-gamma-glutamyl-phosphate reductase (EC 1.2.1.38). Genes: argC (SAMN04489844_3837, A0A1H4YHG7)
  N-acetyl-L-glutamate 5-semialdehyde + phosphate + NADP(+) = N-acetyl-L-glutamyl 5-phosphate + NADPH + H(+) [RHEA:21588]
Step 4 of 4: acetylornithine transaminase (EC 2.6.1.11). Genes: argD (SAMN04489844_3834, A0A1H4YHE6)
  N(2)-acetyl-L-ornithine + 2-oxoglutarate = N-acetyl-L-glutamate 5-semialdehyde + L-glutamate [RHEA:18049]

Sub-pathway: carbamoyl phosphate from bicarbonate
Step 1 of 1: carbamoyl-phosphate synthase (glutamine-hydrolyzing) (EC 6.3.5.5). Genes: carA (SAMN04489844_3604, A0A1H4XQ42)
  hydrogencarbonate + L-glutamine + 2 ATP + H2O = carbamoyl phosphate + L-glutamate + 2 ADP + phosphate + 2 H(+) [RHEA:18633]
  L-glutamine + H2O = L-glutamate + NH4(+) [RHEA:15889]
Step 1 of 1: carbamoyl-phosphate synthase (glutamine-hydrolyzing) (EC 6.3.5.5); carbamoyl-phosphate synthase (ammonia) (EC 6.3.4.16). Genes: carB (SAMN04489844_3605, A0A1H4XMH9)
  hydrogencarbonate + L-glutamine + 2 ATP + H2O = carbamoyl phosphate + L-glutamate + 2 ADP + phosphate + 2 H(+) [RHEA:18633]
  hydrogencarbonate + NH4(+) + 2 ATP = carbamoyl phosphate + 2 ADP + phosphate + 2 H(+) [RHEA:18029]

Sub-pathway: L-arginine from L-ornithine and carbamoyl phosphate
Step 2 of 3: argininosuccinate synthase (EC 6.3.4.5). Genes: argG (SAMN04489844_3831, A0A1H4YJ87)
  L-citrulline + L-aspartate + ATP = 2-(N(omega)-L-arginino)succinate + AMP + diphosphate + H(+) [RHEA:10932]
Step 3 of 3: argininosuccinate lyase (EC 4.3.2.1). Genes: argH (SAMN04489844_3830, A0A1H4YJ36)
  2-(N(omega)-L-arginino)succinate = fumarate + L-arginine [RHEA:24020]

Not placed at a step:
Other members. Genes: argR (SAMN04489844_3832, A0A1H4YHP4)

Pathway: L-arginine biosynthesis (amino-acid biosynthesis) in Nocardioides exalbidus.
